Organism: Chara braunii
Source: MapMan bin assignment (PLAZA 5.0)

Subgroup 1 (3):
CBR_g57047, CBR_g8750, CBR_g17567

Regulatory diphthamide-modification (6):
CBR_g41468, CBR_g3068, CBR_g39210, CBR_g3613, CBR_g26331, CBR_g24288

MapMan bin: Protein biosynthesis > translation elongation > eEF2 mRNA-translocation factor activity
Identifier: 17.5.2
Parent bin: Protein biosynthesis > translation elongation
Child terms with annotated genes: Protein biosynthesis > translation elongation > eEF2 mRNA-translocation factor activity > mRNA-translocation factor (eEF2) (3); Protein biosynthesis > translation elongation > eEF2 mRNA-translocation factor activity > regulatory eEF2 diphthamide-modification (6)
